Photosynthesis > photophosphorylation > chlororespiration
Oryza sativa Kitaake, MapMan bin assignment (PLAZA 5.0)

Identifier: 1.1.8
Parent bin: Photosynthesis > photophosphorylation
Child terms with annotated genes: Photosynthesis > photophosphorylation > chlororespiration > NADH dehydrogenase-like (NDH) complex (68); Photosynthesis > photophosphorylation > chlororespiration > non-heme diiron quinol oxidase (PTOX) (1)

Photosynthesis > photophosphorylation > chlororespiration > NADH dehydrogenase-like (NDH) complex (68):
- OsKitaake01g066188
- OsKitaake01g066196
- OsKitaake01g277500
- OsKitaake01g335700
- OsKitaake01g358400
- OsKitaake01g358500
- OsKitaake01g358600
- OsKitaake01g424100
- OsKitaake01g457600
- OsKitaake01g480200
- OsKitaake02g002700
- OsKitaake02g055800
- OsKitaake02g148901
- OsKitaake02g153300
- OsKitaake02g154300
- OsKitaake02g154400
- OsKitaake02g154500
- OsKitaake02g154800
- OsKitaake02g220300
- OsKitaake02g330800
- OsKitaake02g335800
- OsKitaake03g014801
- OsKitaake03g015900
- OsKitaake03g045700
- OsKitaake03g131900
- OsKitaake03g338200
- OsKitaake03g423100
- OsKitaake04g072050
- OsKitaake04g142900
- OsKitaake04g164800
- OsKitaake04g200200
- OsKitaake04g210100
- OsKitaake04g277200
- OsKitaake05g002200
- OsKitaake05g125600
- OsKitaake06g008100
- OsKitaake06g252800
- OsKitaake06g253000
- OsKitaake07g003300
- OsKitaake07g043100
- OsKitaake07g062800
- OsKitaake07g110700
- OsKitaake07g110800
- OsKitaake07g111000
- OsKitaake07g145200
- OsKitaake07g224200
- OsKitaake08g045800
- OsKitaake08g098200
- OsKitaake09g044600
- OsKitaake09g200300
- OsKitaake10g067695
- OsKitaake10g067780
- OsKitaake10g165808
- OsKitaake10g165810
- OsKitaake10g165811
- OsKitaake10g165812
- OsKitaake10g165816
- OsKitaake10g165828
- OsKitaake10g165829
- OsKitaake10g165830
- OsKitaake10g165832
- OsKitaake10g165835
- OsKitaake11g074200
- OsKitaake12g094600
- OsKitaake12g099600
- OsKitaake12g099700
- OsKitaake12g100900
- OsKitaake12g135700

Photosynthesis > photophosphorylation > chlororespiration > non-heme diiron quinol oxidase (PTOX) (1):
OsKitaake04g302200
